AGORA2 Clostridium clariflavum DSM 19732: Arginine and proline metabolism
Organism: Clostridium clariflavum DSM 19732
18 reactions and 22 genes.

- 1-Pyrroline-4-hydroxy-2-carboxylate + H2O + H+ <=> 2,5-Dioxopentanoate + Ammonium in the cytosol. 1-Pyrroline-4-hydroxy-2-carboxylate aminohydrolase (decyclizing) (EC 3.5.4.22), encoded by g.27460.CDS.1938.
- N-acetyl-L-glutamate(2-) + ATP => N-acetyl-L-gamma-glutamyl phosphate(3-) + ADP in the cytosol. acetylglutamate kinase (EC 2.7.2.8), encoded by 720554.3.1162_19_1.peg.
- N(2)-acetyl-L-ornithine + Carbamoyl phosphate => N-Acetyl-L-citrulline + phosphate in the cytosol. N-acetylornithine carbamoyltransferase (EC 2.1.3.9), encoded by 720554.3.peg.504.
- N(2)-acetyl-L-ornithine + 2-Oxoglutarate <=> 2-acetamido-5-oxopentanoate + L-glutamate in the cytosol. acetylornithine transaminase (EC 2.6.1.11), encoded by 720554.3.508_7.peg.
- ATP + L-glutamate => ADP + L-Glutamate 5-phosphate in the cytosol. glutamate 5-kinase (EC 2.7.2.11), encoded by 720554.3.4010.peg.
- L-Glutamate 5-phosphate + H+ + NADPH <=> L-Glutamate 5-semialdehyde + NADP+ + phosphate in the cytosol. Glutamate-5-semialdehyde dehydrogenase, reversible (EC 1.2.1.41), encoded by 720554.3.1101.peg.
- S-Adenosyl-L-methionine + H+ <=> S-Adenosylmethioninamine + CO2 in the cytosol. Adenosylmethionine Decarboxylase (EC 4.1.1.50), encoded by g.27460.CDS.1998 or g.27460.CDS.1076.
- L-arginine + H+ => agmatinium(2+) + CO2 in the cytosol. arginine decarboxylase (EC 4.1.1.19), encoded by g.27460.CDS.59 or g.27460.CDS.4376.
- agmatinium(2+) + H2O => Putrescine + Urea in the cytosol. agmatinase (EC 3.5.3.11), encoded by g.27460.CDS.1396.
- H2O + 2 H+ + Urea => CO2 + 2 Ammonium in the cytosol. urease (EC 3.5.1.5), no gene assigned.
- 2-Oxoglutarate + erythro-4-hydroxy-L-glutamate(1-) => 4-hydroxy-2-oxoglutarate(2-) + L-glutamate in the cytosol. L-Erythro-4-Hydroxyglutamate:2-Oxoglutarate Aminotransferase (EC 2.6.1.1), encoded by g.27460.CDS.2370 or g.27460.CDS.2147 or g.27460.CDS.1294 or g.27460.CDS.1632 or g.27460.CDS.3379.
- gamma-glutamyl-gamma-butyraldehyde + H2O + NADP+ <=> gamma-glutamyl-gamma aminobutyric acid + 2 H+ + NADPH in the cytosol. gamma-glutamyl-gamma aminobutyric acid dehydrogenase (EC 1.2.1.-), encoded by g.27460.CDS.1036.
- gamma-glutamyl-gamma-butyraldehyde + H2O + NAD+ <=> gamma-glutamyl-gamma aminobutyric acid + 2 H+ + NADH in the cytosol. Gamma-glutamyl-gamma aminobutyric acid dehydrogenase, NAD (EC 1.2.1.-), encoded by g.27460.CDS.1036.
- ATP + Reduced glutathione + Spermidine => ADP + Glutathionylspermidine + H+ + phosphate in the cytosol. Glutathionylspermidine synthetase (EC 6.3.1.8), encoded by g.27460.CDS.3292.
- 5-Methylthioadenosine + phosphate => 5-Methylthio-5-deoxy-D-ribose 1-phosphate + Adenine in the cytosol. 5-Methylthioadenosine Phosphorylase (EC 2.4.2.28), encoded by g.27460.CDS.2416.
- 5-Methylthio-5-deoxy-D-ribose 1-phosphate <=> 5-Methylthio-5-deoxy-D-ribulose 1-phosphate in the cytosol. 5-Methylthioribose-1-Phosphate Isomerase (EC 5.3.1.23), encoded by g.27460.CDS.2711.
- NADP+ + L-proline <=> 1-Pyrroline-5-carboxylate + 2 H+ + NADPH in the cytosol. L-ProlineNADP+ 5-oxidoreductase (EC 1.5.1.2), encoded by 720554.3.peg.1535.
- NAD+ + L-proline => 1-Pyrroline-5-carboxylate + 2 H+ + NADH in the cytosol. L-ProlineNAD+ 5-Oxidoreductase (EC 1.5.1.2, 1.5.99.8), encoded by g.27460.CDS.1650.